Organism: Homo sapiens

Predicted complexes listed under this subunit:
- [this subunit], KLF15 [hu.MAP3]
- [this subunit], ASL, KLF15 [hu.MAP3]
- TESPA1, [this subunit], KLF15 [hu.MAP3]

Subunit: COL3A1